CTP biosynthesis via salvage pathway in Escherichia coli 55989

Class: Pyrimidine metabolism. Proteins placed by automatic annotation (unreviewed entries).

Sub-pathway: CTP from cytidine
Step 1 of 3: uridine/cytidine kinase (EC 2.7.1.48). Genes: udk (EC55989_2322, B7L9U0)
  uridine + ATP = UMP + ADP + H(+) [RHEA:16825]
  cytidine + ATP = CMP + ADP + H(+) [RHEA:24674]
